MapMan bin: Secondary metabolism > phenolics > flavonoid biosynthesis > aurones > aureusidin synthase
Species: Musa acuminata
Database: MapMan bin assignment (PLAZA 5.0)
Identifier: 9.2.2.8.1
Parent bin: Secondary metabolism > phenolics > flavonoid biosynthesis > aurones

Genes assigned to this bin (9):
Ma06_g31080, Ma07_g03540, Ma07_g03650, Ma08_g09150, Ma08_g09160, Ma08_g09170, Ma08_g09180, Ma08_g34740, Ma10_g20510
